DUMP biosynthesis in Halobaculum saliterrae

Class: Pyrimidine metabolism. Proteins placed by automatic annotation (unreviewed entries).

Sub-pathway: dUMP from dCTP (dUTP route)
Step 1 of 2: dCTP deaminase (EC 3.5.4.13). Genes: dcd (GRX01_11310, A0A6B0SZF9)
  dCTP + H2O + H(+) = dUTP + NH4(+) [RHEA:22680]
